Organism: Utricularia gibba
Source: MapMan bin assignment (PLAZA 5.0)

HECT-type (7):
unitig_0.g2351 unitig_26.g9214 unitig_32.g11053 unitig_52.g17374 unitig_60.g25799 unitig_62.g23304 unitig_744.g24671

U-Box (36):
unitig_0.g1351, unitig_0.g2077, unitig_22.g5142, unitig_22.g5456, unitig_22.g5584, unitig_26.g10281, unitig_26.g8960, unitig_26.g9460, unitig_26.g9561, unitig_27.g25026, unitig_32.g11675, unitig_37.g12640, unitig_37.g12742, unitig_46.g18245, unitig_578.g15810, unitig_578.g16359, unitig_578.g16464, unitig_6.g29265, unitig_60.g25455, unitig_62.g23672, unitig_699.g19593, unitig_699.g19951, unitig_744.g24228, unitig_747.g21428, unitig_747.g21514,
unitig_747.g21536, unitig_747.g21537, unitig_748.g7358, unitig_749.g13599, unitig_750.g28481, unitig_8.g3555, unitig_8.g3990, unitig_8.g4732, unitig_8.g4776, unitig_8.g4976, unitig_899.g15499

RING-domain (163):
unitig_0.g1333, unitig_0.g2287, unitig_0.g2317, unitig_0.g2459, unitig_0.g2574, unitig_0.g2782, unitig_0.g2853, unitig_0.g578, unitig_0.g80, unitig_21.g20252, unitig_21.g20439, unitig_21.g20453, unitig_21.g20454, unitig_21.g20646, unitig_21.g20671, unitig_21.g20696, unitig_21.g20739, unitig_21.g20768, unitig_22.g5448, unitig_22.g5537, unitig_22.g5600, unitig_22.g5828, unitig_22.g5848, unitig_22.g6419, unitig_22.g6512,
unitig_22.g6518, unitig_22.g6627, unitig_26.g10076, unitig_26.g10190, unitig_26.g10302, unitig_26.g10375, unitig_26.g8791, unitig_26.g8851, unitig_26.g8856, unitig_26.g8942, unitig_26.g9197, unitig_26.g9311, unitig_26.g9482, unitig_26.g9519, unitig_26.g9624, unitig_26.g9701, unitig_26.g9788, unitig_26.g9949, unitig_27.g25016, unitig_27.g25114, unitig_27.g25132, unitig_27.g25174, unitig_27.g25257, unitig_27.g25280, unitig_32.g10790,
unitig_32.g10847, unitig_32.g10943, unitig_32.g11125, unitig_32.g11530, unitig_32.g11824, unitig_32.g11837, unitig_37.g12207, unitig_37.g12447, unitig_37.g12518, unitig_37.g12662, unitig_37.g12672, unitig_37.g12792, unitig_46.g18027, unitig_46.g18405, unitig_46.g18414, unitig_46.g18519, unitig_46.g18730, unitig_52.g16859, unitig_52.g17060, unitig_52.g17113, unitig_52.g17130, unitig_52.g17204, unitig_52.g17350, unitig_52.g17384, unitig_52.g17601,
unitig_52.g17621, unitig_52.g17719, unitig_578.g15807, unitig_578.g16239, unitig_578.g16318, unitig_578.g16389, unitig_578.g16485, unitig_578.g16537, unitig_578.g16601, unitig_578.g16702, unitig_578.g16720, unitig_6.g29266, unitig_60.g25689, unitig_62.g23089, unitig_62.g23168, unitig_62.g23283, unitig_62.g23725, unitig_62.g23728, unitig_62.g23844, unitig_699.g19472, unitig_699.g19523, unitig_699.g19531, unitig_699.g19552, unitig_699.g19669, unitig_699.g19724,
unitig_699.g19787, unitig_699.g19942, unitig_736.g22351, unitig_744.g24083, unitig_744.g24163, unitig_744.g24185, unitig_744.g24395, unitig_744.g24406, unitig_744.g24686, unitig_746.g26571, unitig_746.g26638, unitig_746.g26722, unitig_747.g21429, unitig_747.g21534, unitig_747.g21682, unitig_747.g21810, unitig_747.g21904, unitig_748.g6975, unitig_748.g7361, unitig_748.g7467, unitig_748.g7483, unitig_748.g7574, unitig_748.g8108, unitig_748.g8171, unitig_748.g8207,
unitig_748.g8360, unitig_748.g8365, unitig_748.g8432, unitig_748.g8649, unitig_748.g8676, unitig_749.g13228, unitig_749.g13489, unitig_749.g13533, unitig_749.g13566, unitig_749.g13567, unitig_749.g13822, unitig_749.g13957, unitig_749.g14270, unitig_749.g14358, unitig_750.g28407, unitig_8.g3088, unitig_8.g3089, unitig_8.g3145, unitig_8.g3196, unitig_8.g3278, unitig_8.g3599, unitig_8.g3807, unitig_8.g3840, unitig_8.g3861, unitig_8.g4104,
unitig_8.g4707, unitig_8.g4943, unitig_8.g5028, unitig_85.g27217, unitig_85.g27231, unitig_88.g27693, unitig_899.g14789, unitig_899.g14913, unitig_899.g15257, unitig_899.g15468, unitig_899.g15496, unitig_899.g15580, unitig_899.g15649

RBR-type (10):
unitig_21.g20300, unitig_22.g5708, unitig_22.g5709, unitig_32.g11504, unitig_37.g12057, unitig_578.g16160, unitig_578.g16266, unitig_744.g24244, unitig_899.g14557, unitig_899.g15180

MapMan bin: Protein homeostasis > ubiquitin-proteasome system > ubiquitin-fold protein conjugation > ubiquitin conjugation (ubiquitylation) > ubiquitin-ligase E3 activities
Identifier: 19.2.2.1.4
Parent bin: Protein homeostasis > ubiquitin-proteasome system > ubiquitin-fold protein conjugation > ubiquitin conjugation (ubiquitylation)
Child terms with annotated genes: Protein homeostasis > ubiquitin-proteasome system > ubiquitin-fold protein conjugation > ubiquitin conjugation (ubiquitylation) > ubiquitin-ligase E3 activities > HECT-type E3 ligase activities (7); Protein homeostasis > ubiquitin-proteasome system > ubiquitin-fold protein conjugation > ubiquitin conjugation (ubiquitylation) > ubiquitin-ligase E3 activities > U-Box E3 ligase activities (36); Protein homeostasis > ubiquitin-proteasome system > ubiquitin-fold protein conjugation > ubiquitin conjugation (ubiquitylation) > ubiquitin-ligase E3 activities > RING-domain E3 ligase activities (163); Protein homeostasis > ubiquitin-proteasome system > ubiquitin-fold protein conjugation > ubiquitin conjugation (ubiquitylation) > ubiquitin-ligase E3 activities > RBR-type E3 ligase activities (10)
